Organism: Streptomyces arboris. Proteins placed by automatic annotation (unreviewed entries).

Sub-pathway: D-glyceraldehyde 3-phosphate and beta-D-fructose 6-phosphate from D-ribose 5-phosphate and D-xylulose 5-phosphate (non-oxidative stage)
Step 2 of 3: transaldolase (EC 2.2.1.2). Genes: tal (F5983_11815, A0A5N5ER53)
  D-sedoheptulose 7-phosphate + D-glyceraldehyde 3-phosphate = D-erythrose 4-phosphate + beta-D-fructose 6-phosphate [RHEA:17053]

Sub-pathway: D-ribulose 5-phosphate from D-glucose 6-phosphate (oxidative stage)
Step 1 of 3: glucose-6-phosphate dehydrogenase (NADP(+)) (EC 1.1.1.49); glucose-6-phosphate dehydrogenase [NAD(P)(+)] (EC 1.1.1.363). Genes: zwf (F5983_11810, A0A5N5EU74)
  D-glucose 6-phosphate + NADP(+) = 6-phospho-D-glucono-1,5-lactone + NADPH + H(+) [RHEA:15841]
Step 2 of 3: 6-phosphogluconolactonase (EC 3.1.1.31). Genes: pgl (F5983_11800, A0A5N5EMW4)
  6-phospho-D-glucono-1,5-lactone + H2O = 6-phospho-D-gluconate + H(+) [RHEA:12556]
Step 3 of 3: phosphogluconate dehydrogenase (NADP(+)-dependent, decarboxylating) (EC 1.1.1.44). Genes: gndA (F5983_10560, A0A5N5ENU7)
  6-phospho-D-gluconate + NADP(+) = D-ribulose 5-phosphate + CO2 + NADPH [RHEA:10116]

Pathway: pentose phosphate pathway (carbohydrate degradation) in Streptomyces arboris.
